Organism: Marinobacter zhejiangensis. Proteins placed by automatic annotation (unreviewed entries).

Sub-pathway: phosphatidylethanolamine from CDP-diacylglycerol
Step 2 of 2: phosphatidylserine decarboxylase (EC 4.1.1.65). Genes: psd (SAMN04487963_2395, A0A1I4QHK6)
  a 1,2-diacyl-sn-glycero-3-phospho-L-serine + H(+) = a 1,2-diacyl-sn-glycero-3-phosphoethanolamine + CO2 [RHEA:20828]

Pathway: phosphatidylethanolamine biosynthesis (phospholipid metabolism) in Marinobacter zhejiangensis.
